Protein export - Desulfuromonas sp. DDH964
KEGG pathway deu03060
Organism: Desulfuromonas sp. DDH964 (Prokaryotes > Bacteria > Thermodesulfobacteriota > Desulfuromonas)
The steps and any description are KEGG's general ones. This genome's genes are matched to them by orthology.
Class: Genetic Information Processing > Folding, sorting and degradation

The protein export is the active transport of proteins from the cytoplasm to the exterior of the cell, or to the periplasmic compartment in Gram-negative bacteria. The sec dependent pathway is the general protein export system that transports newly synthesized proteins into or across the cell membrane. The translocation channel is formed from a conserved trimeric membrane protein complex, called the Sec61/SecY complex. The twin-arginine translocation (Tat) pathway is another protein transport system that transports folded proteins in bacteria, archaea, and chloroplasts. Many Tat systems comprise three functionally different membrane proteins, TatA, TatB, and TatC, but TatA and TatE seem to have overlapping functions, with TatA having by far the more important role.

## Genes
  DBW_2650: preprotein translocase subunit SecA [K03070; EC 7.4.2.8]
  DBW_2173: preprotein translocase subunit SecD [K03072]
  DBW_1104: preprotein translocase subunit SecE [K03073]
  DBW_2172: preprotein translocase subunit SecF [K03074]
  DBW_1737: preprotein translocase subunit SecG [K03075]
  DBW_1137: preprotein translocase subunit SecY [K03076]
  DBW_0578: signal peptidase I [K03100; EC 3.4.21.89]
  DBW_1944: signal peptidase I [K03100; EC 3.4.21.89]
  DBW_0188: lipoprotein signal peptidase [K03101; EC 3.4.23.36]
  DBW_0244: lipoprotein signal peptidase [K03101; EC 3.4.23.36]
  DBW_0262: lipoprotein signal peptidase [K03101; EC 3.4.23.36]
  DBW_0758: lipoprotein signal peptidase [K03101; EC 3.4.23.36]
  DBW_2824: signal recognition particle protein [K03106; EC 3.6.5.4]
  DBW_2702: fused signal recognition particle receptor [K03110]
  DBW_3651: sec-independent protein translocase protein TatC [K03118]
  DBW_2174: preprotein translocase subunit YajC [K03210]
  DBW_3678: YidC/Oxa1 family membrane protein insertase [K03217]
